One subsystem of AGORA2 Streptococcus massiliensis DSM 18628, a genome-scale metabolic model of Streptococcus massiliensis DSM 18628, version 2.01: 111 reactions and 13 genes.

reaction | equation | compartment | EC | gene rule | PMID
14-methyl-hexa-decanoyl-ACP[acyl-carrier-protein] transferase | 14-methyl-hexa-decanoyl-ACP + CoA ⇌ acyl carrier protein + fa12coa,Anteiso-C17:0 CoA Anteisoheptadecanoyl-CoA | cytosol | 2.3.1.180 | A3I3_RS0102370 | -
2-methylbutanoyl-CoA[acyl-carrier-protein] transferase | 2-methylbutanoyl-CoA(4-) + acyl carrier protein ⇌ 2-methylbutanoyl-ACP,2-methylbutyryl-ACP + CoA | cytosol | 2.3.1.180 | A3I3_RS0102370 | -
12-methyl-tetra-decanoyl-ACP[acyl-carrier-protein] transferase | 12-methyl-tetra-decanoyl-ACP + CoA ⇌ acyl carrier protein + fa4coa,Anteiso-C15:0 CoA Anteisopentadecanoyl-CoA | cytosol | 2.3.1.180 | A3I3_RS0102370 | -
2-methylpropionyl-CoA[acyl-carrier-protein] transferase | acyl carrier protein + isobutyryl-CoA(4-) ⇌ 2-methylpropionyl-ACP,isobutyryl-ACP + CoA | cytosol | 2.3.1.180 | A3I3_RS0102370 | -
14-methyl-pentadecanoyl-ACP[acyl-carrier-protein] transferase | 14-methyl-pentadecanoyl-ACP + CoA ⇌ acyl carrier protein + fa6coa,Iso-C16:0 CoA Isohexadecanoyl-CoA | cytosol | 2.3.1.180 | A3I3_RS0102370 | -
15-methyl-hexa-decanoyl-ACP[acyl-carrier-protein] transferase | 15-methyl-hexa-decanoyl-ACP + CoA ⇌ acyl carrier protein + fa11coa, Iso-C17:0 CoA Isoheptadecanoyl-CoA | cytosol | 2.3.1.180 | A3I3_RS0102370 | -
13-methyl-tetra-decanoyl-ACP[acyl-carrier-protein] transferase | 13-methyl-tetra-decanoyl-ACP + CoA ⇌ acyl carrier protein + fa3coa,Iso-C15:0 CoA Isopentadecanoyl-CoA | cytosol | 2.3.1.180 | A3I3_RS0102370 | -
12-methyl-tridecanoyl-ACP[acyl-carrier-protein] transferase | 12-methyl-tridecanoyl-ACP + CoA ⇌ acyl carrier protein + fa1coa,Iso-C14:0 CoA Isotetradecanoyl-CoA | cytosol | 2.3.1.180 | A3I3_RS0102370 | -
3-methylbutanoyl-CoA[acyl-carrier-protein] transferase | acyl carrier protein + Isovaleryl-CoA ⇌ 3-methylbutanoyl-ACP,isovaleryl-ACP + CoA | cytosol | 2.3.1.180 | A3I3_RS0102370 | -
hexadecanoyl-ACP[acyl-carrier-protein] transferase | CoA + Palmitoyl-ACP (n-C16:0ACP) ⇌ acyl carrier protein + Palmitoyl-CoA (n-C16:0CoA) | cytosol | 2.3.1.180 | A3I3_RS0102370 | -
stearyl-ACP[acyl-carrier-protein] transferase | CoA + Octadecanoyl-ACP (n-C18:0ACP) ⇌ acyl carrier protein + Stearoyl-CoA (n-C18:0CoA) | cytosol | 2.3.1.180 | A3I3_RS0102370 | -
tetradecanoyl-ACP[acyl-carrier-protein] transferase | CoA + Myristoyl-ACP (n-C14:0ACP) ⇌ acyl carrier protein + Tetradecanoyl-CoA (n-C14:0CoA) | cytosol | 2.3.1.180 | A3I3_RS0102370 | -
myristoyl-1-acylglycerol-3-phosphate O-acyltransferase | 1-tetradecanoyl-sn-glycerol 3-phosphate + Tetradecanoyl-CoA (n-C14:0CoA) → CoA + 1,2-ditetradecanoyl-sn-glycerol 3-phosphate | cytosol | 2.3.1.51 | A3I3_RS0103080 | -
CDP-diacylglycerol synthetase (n-C14:0) | CTP + H+ + 1,2-ditetradecanoyl-sn-glycerol 3-phosphate → CDP-1,2-ditetradecanoylglycerol + Diphosphate | cytosol | 2.7.7.41 | A3I3_RS0101835 | -
Phosphatidylglycerol synthase (n-C14:0) | CDP-1,2-ditetradecanoylglycerol + Glycerol 3-phosphate → CMP + H+ + Phosphatidylglycerophosphate (ditetradecanoyl, n-C14:0) | cytosol | 2.7.8.5 | A3I3_RS0101960 | -
stearoyl-1-acylglycerol-3-phosphate O-acyltransferase | 1-octadecanoyl-sn-glycerol 3-phosphate + Stearoyl-CoA (n-C18:0CoA) → CoA + 1,2-dioctadecanoyl-sn-glycerol 3-phosphate | cytosol | 2.3.1.51 | A3I3_RS0103080 | -
CDP-diacylglycerol synthetase (n-C18:0) | CTP + H+ + 1,2-dioctadecanoyl-sn-glycerol 3-phosphate → CDP-1,2-dioctadecanoylglycerol + Diphosphate | cytosol | 2.7.7.41 | A3I3_RS0101835 | -
Phosphatidylglycerol synthase (n-C18:0) | CDP-1,2-dioctadecanoylglycerol + Glycerol 3-phosphate → CMP + H+ + Phosphatidylglycerophosphate (dioctadecanoyl, n-C18:0) | cytosol | 2.7.8.5 | A3I3_RS0101960 | -
phosphatidylglycerol phosphate phosphatase (n-C18:0) | H2O + Phosphatidylglycerophosphate (dioctadecanoyl, n-C18:0) → Phosphatidylglycerol (dioctadecanoyl, n-C18:0) + phosphate | cytosol | 3.1.3.27 | - | -
stearoyl-cardiolipin synthase | 2 Phosphatidylglycerol (dioctadecanoyl, n-C18:0) ⇌ cardiolipin (tetraoctadecanoyl, n-C18:0) + Glycerol | cytosol | 2.7.8.- | A3I3_RS0103895 | -
myristoyl-cardiolipin synthase | 2 Phosphatidylglycerol (ditetradecanoyl, n-C14:0) ⇌ cardiolipin (tetratetradecanoyl, n-C14:0) + Glycerol | cytosol | 2.7.8.- | A3I3_RS0103895 | -
palmitoyl-cardiolipin synthase | 2 Phosphatidylglycerol (dihexadecanoyl, n-C16:0) ⇌ cardiolipin (tetrahexadecanoyl, n-C16:0) + Glycerol | cytosol | 2.7.8.- | A3I3_RS0103895 | -
anteisopentadecanoyl-cardiolipin synthase | 2 Phosphatidylglycerol (12-methyl-tetradecanoyl, anteiso-C15) ⇌ cardiolipin (12-methyl-tetradecanoyl, anteiso-C15) + Glycerol | cytosol | 2.7.8.- | A3I3_RS0103895 | -
anteisoheptadecanoyl-cardiolipin synthase | 2 Phosphatidylglycerol (14-methyl-hexadecanoyl, anteiso-C17) ⇌ cardiolipin (14-methyl-hexadecanoyl, anteiso-C17) + Glycerol | cytosol | 2.7.8.- | A3I3_RS0103895 | -
isotetradecanoyl-cardiolipin synthase | 2 Phosphatidylglycerol (12-methyltridecanoyl, iso-C14) ⇌ cardiolipin (12-methyl-tridecanoyl, iso-C14) + Glycerol | cytosol | 2.7.8.- | A3I3_RS0103895 | -
isopentadecanoyl-cardiolipin synthase | 2 Phosphatidylglycerol (13-methyltetradecanoyl, iso-C15) ⇌ cardiolipin (13-methyl-tetradecanoyl, iso-C15) + Glycerol | cytosol | 2.7.8.- | A3I3_RS0103895 | -
isohexadecanoyl-cardiolipin synthase | 2 Phosphatidylglycerol (14-methylpentadecanoyl, iso-C16) ⇌ cardiolipin (14-methyl-pentadecanoyl, iso-C16) + Glycerol | cytosol | 2.7.8.- | A3I3_RS0103895 | -
isoheptadecanoyl-cardiolipin synthase | 2 Phosphatidylglycerol (15-methyl-hexadecanoyl, iso-C17) ⇌ cardiolipin (15-methyl-hexadecanoyl, iso-C17) + Glycerol | cytosol | 2.7.8.- | A3I3_RS0103895 | -
Glycerol dehydrogenase | Glycerol + NAD+ → glycerone + H+ + NADH | cytosol | 1.1.1.6 | A3I3_RS0105000 | -
Glycerol Kinase | ATP + Glycerol → ADP + Glycerol 3-phosphate + H+ | cytosol | 2.7.1.30 | A3I3_RS0104650 | -
glycerol-3-phosphate acyltransferase (C12:0) | Dodecanoyl-ACP (n-C12:0ACP) + Glycerol 3-phosphate → 1-acyl-sn-glycerol 3-phosphate(2-) + acyl carrier protein | cytosol | 2.3.1.15 | A3I3_RS0103340 and A3I3_RS0104205 | -
1-tetradecanoyl-sn-glycerol 3-phosphate O-acyltransferase (n-C12:0) | 1-acyl-sn-glycerol 3-phosphate(2-) + Dodecanoyl-ACP (n-C12:0ACP) → acyl carrier protein + 1,2-didodecanoyl-sn-glycerol 3-phosphate | cytosol | 2.3.1.51 | A3I3_RS0103080 | -
CDP-diacylglycerol synthetase (n-C12:0) | CTP + H+ + 1,2-didodecanoyl-sn-glycerol 3-phosphate → CDP-1,2-didodecanoylglycerol + Diphosphate | cytosol | 2.7.7.41 | A3I3_RS0101835 | -
Phosphatidylglycerol synthase (n-C12:0) | CDP-1,2-didodecanoylglycerol + Glycerol 3-phosphate → CMP + H+ + Phosphatidylglycerophosphate (didodecanoyl, n-C12:0) | cytosol | 2.7.8.5 | A3I3_RS0101960 | -
glycerol-3-phosphate acyltransferase (C14:0) | Glycerol 3-phosphate + Myristoyl-ACP (n-C14:0ACP) → 1-tetradecanoyl-sn-glycerol 3-phosphate + acyl carrier protein | cytosol | 2.3.1.15 | A3I3_RS0104205 and A3I3_RS0103340 | -
1-tetradecanoyl-sn-glycerol 3-phosphate O-acyltransferase (n-C14:0) | 1-tetradecanoyl-sn-glycerol 3-phosphate + Myristoyl-ACP (n-C14:0ACP) → acyl carrier protein + 1,2-ditetradecanoyl-sn-glycerol 3-phosphate | cytosol | 2.3.1.51 | A3I3_RS0103080 | -
glycerol-3-phosphate acyltransferase (C14:1) | Glycerol 3-phosphate + cis-tetradec-7-enoyl-[acyl-carrier protein] (n-C14:1) → 1-tetradec-7-enoyl-sn-glycerol 3-phosphate + acyl carrier protein | cytosol | 2.3.1.15 | A3I3_RS0103340 and A3I3_RS0104205 | -
1-tetradec-7-enoyl-sn-glycerol 3-phosphate O-acyltransferase (n-C14:1) | 1-tetradec-7-enoyl-sn-glycerol 3-phosphate + cis-tetradec-7-enoyl-[acyl-carrier protein] (n-C14:1) → acyl carrier protein + 1,2-ditetradec-7-enoyl-sn-glycerol 3-phosphate | cytosol | 2.3.1.51 | A3I3_RS0103080 | -
CDP-diacylglycerol synthetase (n-C14:1) | CTP + H+ + 1,2-ditetradec-7-enoyl-sn-glycerol 3-phosphate → CDP-1,2-ditetradec-7-enoylglycerol + Diphosphate | cytosol | 2.7.7.41 | A3I3_RS0101835 | -
Phosphatidylglycerol synthase (n-C14:1) | CDP-1,2-ditetradec-7-enoylglycerol + Glycerol 3-phosphate → CMP + H+ + Phosphatidylglycerophosphate (ditetradec-7-enoyl, n-C14:1) | cytosol | 2.7.8.5 | A3I3_RS0101960 | -
glycerol-3-phosphate acyltransferase (C16:0) | Glycerol 3-phosphate + Palmitoyl-ACP (n-C16:0ACP) → 1-hexadecanoyl-sn-glycerol 3-phosphate + acyl carrier protein | cytosol | 2.3.1.15 | A3I3_RS0103340 and A3I3_RS0104205 | -
palmitoyl-1-acylglycerol-3-phosphate O-acyltransferase | 1-hexadecanoyl-sn-glycerol 3-phosphate + Palmitoyl-CoA (n-C16:0CoA) → CoA + 1,2-dihexadecanoyl-sn-glycerol 3-phosphate | cytosol | 2.3.1.51 | A3I3_RS0103080 | -
CDP-diacylglycerol synthetase (n-C16:0) | CTP + H+ + 1,2-dihexadecanoyl-sn-glycerol 3-phosphate → CDP-1,2-dihexadecanoylglycerol + Diphosphate | cytosol | 2.7.7.41 | A3I3_RS0101835 | -
Phosphatidylglycerol synthase (n-C16:0) | CDP-1,2-dihexadecanoylglycerol + Glycerol 3-phosphate → CMP + H+ + Phosphatidylglycerophosphate (dihexadecanoyl, n-C16:0) | cytosol | 2.7.8.5 | A3I3_RS0101960 | -
1-hexadecanoyl-sn-glycerol 3-phosphate O-acyltransferase (n-C16:0) | 1-hexadecanoyl-sn-glycerol 3-phosphate + Palmitoyl-ACP (n-C16:0ACP) → acyl carrier protein + 1,2-dihexadecanoyl-sn-glycerol 3-phosphate | cytosol | 2.3.1.51 | A3I3_RS0103080 | -
glycerol-3-phosphate acyltransferase (C16:1) | Glycerol 3-phosphate + cis-hexadec-9-enoyl-[acyl-carrier protein] (n-C16:1) → 1-hexadec-9-enoyl-sn-glycerol 3-phosphate + acyl carrier protein | cytosol | 2.3.1.15 | A3I3_RS0103340 and A3I3_RS0104205 | -
1-hexadec-7-enoyl-sn-glycerol 3-phosphate O-acyltransferase (n-C16:1) | 1-hexadec-9-enoyl-sn-glycerol 3-phosphate + cis-hexadec-9-enoyl-[acyl-carrier protein] (n-C16:1) → acyl carrier protein + 1,2-dihexadec-9-enoyl-sn-glycerol 3-phosphate | cytosol | 2.3.1.51 | A3I3_RS0103080 | -
CDP-diacylglycerol synthetase (n-C16:1) | CTP + H+ + 1,2-dihexadec-9-enoyl-sn-glycerol 3-phosphate → CDP-1,2-dihexadec-9-enoylglycerol + Diphosphate | cytosol | 2.7.7.41 | A3I3_RS0101835 | -
Phosphatidylglycerol synthase (n-C16:1) | CDP-1,2-dihexadec-9-enoylglycerol + Glycerol 3-phosphate → CMP + H+ + Phosphatidylglycerophosphate (dihexadec-9-enoyl, n-C16:1) | cytosol | 2.7.8.5 | A3I3_RS0101960 | -
glycerol-3-phosphate acyltransferase (C18:0) | Glycerol 3-phosphate + Octadecanoyl-ACP (n-C18:0ACP) → 1-octadecanoyl-sn-glycerol 3-phosphate + acyl carrier protein | cytosol | 2.3.1.15 | A3I3_RS0104205 and A3I3_RS0103340 | -
1-octadecanoyl-sn-glycerol 3-phosphate O-acyltransferase (n-C18:0) | 1-octadecanoyl-sn-glycerol 3-phosphate + Octadecanoyl-ACP (n-C18:0ACP) → acyl carrier protein + 1,2-dioctadecanoyl-sn-glycerol 3-phosphate | cytosol | 2.3.1.51 | A3I3_RS0103080 | -
glycerol-3-phosphate acyltransferase (C18:1) | Glycerol 3-phosphate + cis-octadec-11-enoyl-[acyl-carrier protein] (n-C18:1) → 1-octadec-11-enoyl-sn-glycerol 3-phosphate + acyl carrier protein | cytosol | 2.3.1.15 | A3I3_RS0103340 and A3I3_RS0104205 | -
1-octadec-7-enoyl-sn-glycerol 3-phosphate O-acyltransferase (n-C18:1) | 1-octadec-11-enoyl-sn-glycerol 3-phosphate + cis-octadec-11-enoyl-[acyl-carrier protein] (n-C18:1) → acyl carrier protein + 1,2-dioctadec-11-enoyl-sn-glycerol 3-phosphate | cytosol | 2.3.1.51 | A3I3_RS0103080 | -
CDP-diacylglycerol synthetase (n-C18:1) | CTP + H+ + 1,2-dioctadec-11-enoyl-sn-glycerol 3-phosphate → CDP-1,2-dioctadec-11-enoylglycerol + Diphosphate | cytosol | 2.7.7.41 | A3I3_RS0101835 | -
Phosphatidylglycerol synthase (n-C18:1) | CDP-1,2-dioctadec-11-enoylglycerol + Glycerol 3-phosphate → CMP + H+ + Phosphatidylglycerophosphate (dioctadec-11-enoyl, n-C18:1) | cytosol | 2.7.8.5 | A3I3_RS0101960 | -
anteisopentadecanoyl-glycerol-3-phosphate O-acyltransferase | fa4coa,Anteiso-C15:0 CoA Anteisopentadecanoyl-CoA + Glycerol 3-phosphate + H+ → 1-anteisopentadecanoyl-sn-glycerol 3-phosphate (12-methyl-tetradecanoyl, anteiso-C15) + CoA | cytosol | 2.3.1.15 | A3I3_RS0104205 and A3I3_RS0103340 | -
anteisopentadecanoyl-1-acylglycerol-3-phosphate O-acyltransferase | 1-anteisopentadecanoyl-sn-glycerol 3-phosphate (12-methyl-tetradecanoyl, anteiso-C15) + fa4coa,Anteiso-C15:0 CoA Anteisopentadecanoyl-CoA → CoA + H+ + 1,2-dianteisopentadecanoyl-sn-glycerol 3-phosphate (12-methyl-tetradecanoyl, anteiso-C15) | cytosol | 2.3.1.51 | A3I3_RS0103080 | -
anteisopentadecanoyl-phosphatidate cytidylyltransferase | CTP + H+ + 1,2-dianteisopentadecanoyl-sn-glycerol 3-phosphate (12-methyl-tetradecanoyl, anteiso-C15) → CDP-1,2-dianteisopentadecanoylglycerol (12-methyl-tetradecanoyl, anteiso-C15) + Diphosphate | cytosol | 2.7.7.41 | A3I3_RS0101835 | -
anteisopentadecanoyl-CDPdiacylglycerolsn-glycerol-3-phosphate 3-phosphatidyltransferase | CDP-1,2-dianteisopentadecanoylglycerol (12-methyl-tetradecanoyl, anteiso-C15) + Glycerol 3-phosphate → CMP + H+ + Phosphatidylglycerophosphate (12-methyl-tetradecanoyl, anteiso-C15) | cytosol | 2.7.8.5 | A3I3_RS0101960 | -
anteisoheptadecanoyl-glycerol-3-phosphate O-acyltransferase | fa12coa,Anteiso-C17:0 CoA Anteisoheptadecanoyl-CoA + Glycerol 3-phosphate → 1-anteisoheptadecanoyl-sn-glycerol 3-phosphate (14-methyl-hexadecanoyl, anteiso-C17) + CoA | cytosol | 2.3.1.15 | A3I3_RS0104205 and A3I3_RS0103340 | -
anteisoheptadecanoyl-1-acylglycerol-3-phosphate O-acyltransferase | 1-anteisoheptadecanoyl-sn-glycerol 3-phosphate (14-methyl-hexadecanoyl, anteiso-C17) + fa12coa,Anteiso-C17:0 CoA Anteisoheptadecanoyl-CoA → CoA + 1,2-dianteisoheptadecanoyl-sn-glycerol 3-phosphate (14-methyl-hexadecanoyl, anteiso-C17) | cytosol | 2.3.1.51 | A3I3_RS0103080 | -
anteisoheptadecanoyl-phosphatidate cytidylyltransferase | CTP + H+ + 1,2-dianteisoheptadecanoyl-sn-glycerol 3-phosphate (14-methyl-hexadecanoyl, anteiso-C17) → CDP-1,2-dianteisoheptadecanoylglycerol (14-methyl-hexadecanoyl, anteiso-C17) + Diphosphate | cytosol | 2.7.7.41 | A3I3_RS0101835 | -
anteisoheptadecanoyl-CDPdiacylglycerolsn-glycerol-3-phosphate 3-phosphatidyltransferase | CDP-1,2-dianteisoheptadecanoylglycerol (14-methyl-hexadecanoyl, anteiso-C17) + Glycerol 3-phosphate → CMP + H+ + Phosphatidylglycerophosphate (14-methyl-hexadecanoyl, anteiso-C17) | cytosol | 2.7.8.5 | A3I3_RS0101960 | -
anteisoheptadecanoyl-Phosphatidylglycerophosphate phosphohydrolase | H2O + Phosphatidylglycerophosphate (14-methyl-hexadecanoyl, anteiso-C17) → Phosphatidylglycerol (14-methyl-hexadecanoyl, anteiso-C17) + phosphate | cytosol | 3.1.3.27 | - | -
anteisoheptadecanoyl-CDPdiacylglycerol-serine O-phosphatidyltransferase | CDP-1,2-dianteisoheptadecanoylglycerol (14-methyl-hexadecanoyl, anteiso-C17) + L-serine → CMP + H+ + Phosphatidylserine (14-methyl-hexadecanoyl, anteiso-C17) | cytosol | 2.7.8.8 | - | -
anteisoheptadecanoyl-phosphatidylserine decarboxylase | H+ + Phosphatidylserine (14-methyl-hexadecanoyl, anteiso-C17) → CO2 + Phosphatidylethanolamine (14-methyl-hexadecanoyl, anteiso-C17) | cytosol | 4.1.1.65 | - | -
anteisoheptadecanoyl-phosphatidic acid phosphatase | H2O + 1,2-dianteisoheptadecanoyl-sn-glycerol 3-phosphate (14-methyl-hexadecanoyl, anteiso-C17) → 1,2-Dianteisoheptadecanoyl-sn-glycerol + phosphate | cytosol | 3.1.3.4 | - | -
anteisoheptadecanoyl-UDP-glucosyltransferase (monoglucosyl) | 1,2-Dianteisoheptadecanoyl-sn-glycerol + UDPglucose ⇌ H+ + Monoglucosyl-1,2 dianteisoheptadecanoylglycerol + UDP | cytosol | - | - | -
anteisoheptadecanoyl-UDP-glucosyltransferase (diglucosyl) | Monoglucosyl-1,2 dianteisoheptadecanoylglycerol + UDPglucose ⇌ Diglucosyl-1,2 dianteisoheptadecanoylglycerol + H+ + UDP | cytosol | - | - | -
anteisoheptadecanoyl-Diacylglycerol kinase | 1,2-Dianteisoheptadecanoyl-sn-glycerol + ATP → ADP + H+ + 1,2-dianteisoheptadecanoyl-sn-glycerol 3-phosphate (14-methyl-hexadecanoyl, anteiso-C17) | cytosol | 2.7.1.107 | A3I3_RS0109570 | -
isotetradecanoyl-glycerol-3-phosphate O-acyltransferase | Glycerol 3-phosphate + H+ + fa1coa,Iso-C14:0 CoA Isotetradecanoyl-CoA → 1-isotetradecanoyl-sn-glycerol 3-phosphate (12-methyl-tridecanoyl, iso-C14) + CoA | cytosol | 2.3.1.15 | A3I3_RS0104205 and A3I3_RS0103340 | -
isotetradecanoyl-1-acylglycerol-3-phosphate O-acyltransferase | 1-isotetradecanoyl-sn-glycerol 3-phosphate (12-methyl-tridecanoyl, iso-C14) + fa1coa,Iso-C14:0 CoA Isotetradecanoyl-CoA → CoA + H+ + 1,2-diisotetradecanoyl-sn-glycerol 3-phosphate (12-methyl-tridecanoyl, iso-C14) | cytosol | 2.3.1.51 | A3I3_RS0103080 | -
isotetradecanoyl-phosphatidate cytidylyltransferase | CTP + H+ + 1,2-diisotetradecanoyl-sn-glycerol 3-phosphate (12-methyl-tridecanoyl, iso-C14) → CDP-1,2-diisotetradecanoylglycerol (12-methyl-tridecanoyl, iso-C14) + Diphosphate | cytosol | 2.7.7.41 | A3I3_RS0101835 | -
isotetradecanoyl-CDPdiacylglycerolsn-glycerol-3-phosphate 3-phosphatidyltransferase | CDP-1,2-diisotetradecanoylglycerol (12-methyl-tridecanoyl, iso-C14) + Glycerol 3-phosphate → CMP + H+ + Phosphatidylglycerophosphate (12-methyltridecanoyl, iso-C14) | cytosol | 2.7.8.5 | A3I3_RS0101960 | -
isopentadecanoyl-glycerol-3-phosphate O-acyltransferase | Glycerol 3-phosphate + H+ + fa3coa,Iso-C15:0 CoA Isopentadecanoyl-CoA → 1-isopentadecanoyl-sn-glycerol 3-phosphate (13-methyl-tetradecanoyl, iso-C15) + CoA | cytosol | 2.3.1.15 | A3I3_RS0104205 and A3I3_RS0103340 | -
isopentadecanoyl-1-acylglycerol-3-phosphate O-acyltransferase | 1-isopentadecanoyl-sn-glycerol 3-phosphate (13-methyl-tetradecanoyl, iso-C15) + fa3coa,Iso-C15:0 CoA Isopentadecanoyl-CoA → CoA + H+ + 1,2-diisopentadecanoyl-sn-glycerol 3-phosphate (13-methyl-tetradecanoyl, iso-C15) | cytosol | 2.3.1.51 | A3I3_RS0103080 | -
isopentadecanoyl-phosphatidate cytidylyltransferase | CTP + H+ + 1,2-diisopentadecanoyl-sn-glycerol 3-phosphate (13-methyl-tetradecanoyl, iso-C15) → CDP-1,2-diisopentadecanoylglycerol (13-methyl-tetradecanoyl, iso-C15) + Diphosphate | cytosol | 2.7.7.41 | A3I3_RS0101835 | -
isopentadecanoyl-CDPdiacylglycerolsn-glycerol-3-phosphate 3-phosphatidyltransferase | CDP-1,2-diisopentadecanoylglycerol (13-methyl-tetradecanoyl, iso-C15) + Glycerol 3-phosphate → CMP + H+ + Phosphatidylglycerophosphate (13-methyltetradecanoyl, iso-C15) | cytosol | 2.7.8.5 | A3I3_RS0101960 | -
isohexadecanoyl-glycerol-3-phosphate O-acyltransferase | Glycerol 3-phosphate + H+ + fa6coa,Iso-C16:0 CoA Isohexadecanoyl-CoA → 1-isohexadecanoyl-sn-glycerol 3-phosphate (14-methyl-pentadecanoyl, iso-C16) + CoA | cytosol | 2.3.1.15 | A3I3_RS0104205 and A3I3_RS0103340 | -
isohexadecanoyl-1-acylglycerol-3-phosphate O-acyltransferase | 1-isohexadecanoyl-sn-glycerol 3-phosphate (14-methyl-pentadecanoyl, iso-C16) + fa6coa,Iso-C16:0 CoA Isohexadecanoyl-CoA → CoA + H+ + 1,2-diisohexadecanoyl-sn-glycerol 3-phosphate (14-methyl-pentadecanoyl, iso-C16) | cytosol | 2.3.1.51 | A3I3_RS0103080 | -
isohexadecanoyl-phosphatidate cytidylyltransferase | CTP + H+ + 1,2-diisohexadecanoyl-sn-glycerol 3-phosphate (14-methyl-pentadecanoyl, iso-C16) → CDP-1,2-diisohexadecanoylglycerol (14-methyl-pentadecanoyl, iso-C16) + Diphosphate | cytosol | 2.7.7.41 | A3I3_RS0101835 | -
isohexadecanoyl-CDPdiacylglycerolsn-glycerol-3-phosphate 3-phosphatidyltransferase | CDP-1,2-diisohexadecanoylglycerol (14-methyl-pentadecanoyl, iso-C16) + Glycerol 3-phosphate → CMP + H+ + Phosphatidylglycerophosphate (14-methylpentadecanoyl, iso-C16) | cytosol | 2.7.8.5 | A3I3_RS0101960 | -
isoheptadecanoyl-glycerol-3-phosphate O-acyltransferase | Glycerol 3-phosphate + fa11coa, Iso-C17:0 CoA Isoheptadecanoyl-CoA → 1-isoheptadecanoyl-sn-glycerol 3-phosphate (15-methyl-hexadecanoyl, iso-C17) + CoA | cytosol | 2.3.1.15 | A3I3_RS0104205 and A3I3_RS0103340 | -
isoheptadecanoyl-1-acylglycerol-3-phosphate O-acyltransferase | 1-isoheptadecanoyl-sn-glycerol 3-phosphate (15-methyl-hexadecanoyl, iso-C17) + fa11coa, Iso-C17:0 CoA Isoheptadecanoyl-CoA → CoA + 1,2-diisoheptadecanoyl-sn-glycerol 3-phosphate (15-methyl-hexadecanoyl, iso-C17) | cytosol | 2.3.1.51 | A3I3_RS0103080 | -
isoheptadecanoyl-phosphatidate cytidylyltransferase | CTP + H+ + 1,2-diisoheptadecanoyl-sn-glycerol 3-phosphate (15-methyl-hexadecanoyl, iso-C17) → CDP-1,2-diisoheptadecanoylglycerol (15-methyl-hexadecanoyl, iso-C17) + Diphosphate | cytosol | 2.7.7.41 | A3I3_RS0101835 | -
isoheptadecanoyl-CDPdiacylglycerolsn-glycerol-3-phosphate 3-phosphatidyltransferase | CDP-1,2-diisoheptadecanoylglycerol (15-methyl-hexadecanoyl, iso-C17) + Glycerol 3-phosphate → CMP + H+ + Phosphatidylglycerophosphate (15-methyl-hexadecanoyl, iso-C17) | cytosol | 2.7.8.5 | A3I3_RS0101960 | -
isoheptadecanoyl-Phosphatidylglycerophosphate phosphohydrolase | H2O + Phosphatidylglycerophosphate (15-methyl-hexadecanoyl, iso-C17) → Phosphatidylglycerol (15-methyl-hexadecanoyl, iso-C17) + phosphate | cytosol | 3.1.3.27 | - | -
isoheptadecanoyl-CDPdiacylglycerol-serine O-phosphatidyltransferase | CDP-1,2-diisoheptadecanoylglycerol (15-methyl-hexadecanoyl, iso-C17) + L-serine → CMP + H+ + Phosphatidylserine (15-methyl-hexadecanoyl, iso-C17) | cytosol | 2.7.8.8 | - | -
isoheptadecanoyl-phosphatidylserine decarboxylase | H+ + Phosphatidylserine (15-methyl-hexadecanoyl, iso-C17) → CO2 + Phosphatidylethanolamine (15-methyl-hexadecanoyl, iso-C17) | cytosol | 4.1.1.65 | - | -
isoheptadecanoyl-phosphatidic acid phosphatase | H2O + 1,2-diisoheptadecanoyl-sn-glycerol 3-phosphate (15-methyl-hexadecanoyl, iso-C17) → 1,2-Diisoheptadecanoyl-sn-glycerol + phosphate | cytosol | 3.1.3.4 | - | -
isoheptadecanoyl-Diacylglycerol kinase | 1,2-Diisoheptadecanoyl-sn-glycerol + ATP → ADP + H+ + 1,2-diisoheptadecanoyl-sn-glycerol 3-phosphate (15-methyl-hexadecanoyl, iso-C17) | cytosol | 2.7.1.107 | A3I3_RS0109570 | -
glycerol-3-phosphate cytidylyltransferase | CTP + Glycerol 3-phosphate + H+ → CDPglycerol + Diphosphate | cytosol | 2.7.7.39 | - | -
Glycerol-3-Phosphate Dehydrogenase (NAD) | Glycerol 3-phosphate + NAD+ ⇌ Dihydroxyacetone phosphate + H+ + NADH | cytosol | 1.1.1.94 | A3I3_RS0104480 | -
glycerol-3-phosphate dehydrogenase (NADP) | Glycerol 3-phosphate + NADP+ → Dihydroxyacetone phosphate + H+ + NADPH | cytosol | 1.1.1.94 | A3I3_RS0104480 | -
Phosphatidylserine syntase (n-C18:0) | CDP-1,2-dioctadecanoylglycerol + L-serine → CMP + H+ + phosphatidylserine (dioctadecanoyl, n-C18:0) | cytosol | 2.7.8.8 | - | -
Phosphatidylserine decarboxylase (n-C18:0) | H+ + phosphatidylserine (dioctadecanoyl, n-C18:0) → CO2 + phosphatidylethanolamine (dioctadecanoyl, n-C18:0) | cytosol | 4.1.1.65 | - | -
apolipoprotein N acyl transferase | Acetyl-CoA + H2O + 2,3,4,5-Tetrahydrodipicolinate ⇌ N Acetyl L 2 amino 6 oxopimelate + CoA | cytosol | 2.3.1.- | A3I3_RS0101910 | -
diacylglycerol kinase (n-C12:0) | 1,2-Diacyl-sn-glycerol (didodecanoyl, n-C12:0) + ATP → ADP + H+ + 1,2-didodecanoyl-sn-glycerol 3-phosphate | cytosol | 2.7.1.107 | A3I3_RS0109570 | -
diacylglycerol kinase (n-C14:0) | 1,2-Diacyl-sn-glycerol (ditetradecanoyl, n-C14:0) + ATP → ADP + H+ + 1,2-ditetradecanoyl-sn-glycerol 3-phosphate | cytosol | 2.7.1.107 | A3I3_RS0109570 | -
diacylglycerol kinase (n-C14:1) | 1,2-Diacyl-sn-glycerol (ditetradec-7-enoyl, n-C14:1) + ATP → ADP + H+ + 1,2-ditetradec-7-enoyl-sn-glycerol 3-phosphate | cytosol | 2.7.1.107 | A3I3_RS0109570 | -
diacylglycerol kinase (n-C16:0) | 1,2-Diacyl-sn-glycerol (dihexadecanoyl, n-C16:0) + ATP → ADP + H+ + 1,2-dihexadecanoyl-sn-glycerol 3-phosphate | cytosol | 2.7.1.107 | A3I3_RS0109570 | -
diacylglycerol kinase (n-C16:1) | 1,2-Diacyl-sn-glycerol (dihexadec-9-enoyl, n-C16:1) + ATP → ADP + H+ + 1,2-dihexadec-9-enoyl-sn-glycerol 3-phosphate | cytosol | 2.7.1.107 | A3I3_RS0109570 | -
diacylglycerol kinase (n-C18:0) | 1,2-Diacyl-sn-glycerol (dioctadecanoyl, n-C18:0) + ATP → ADP + H+ + 1,2-dioctadecanoyl-sn-glycerol 3-phosphate | cytosol | 2.7.1.107 | A3I3_RS0109570 | -
diacylglycerol kinase (n-C18:1) | 1,2-Diacyl-sn-glycerol (dioctadec-11-enoyl, n-C18:1) + ATP → ADP + H+ + 1,2-dioctadec-11-enoyl-sn-glycerol 3-phosphate | cytosol | 2.7.1.107 | A3I3_RS0109570 | -
Glycerophosphodiester Phosphodiesterase (Glycerophosphocholine) | sn-Glycero-3-phosphocholine + H2O → Choline + Glycerol 3-phosphate + H+ | cytosol | 3.1.4.2, 3.1.4.46 | A3I3_RS0108840 | -
Glycerophosphodiester phosphodiesterase (Glycerophosphoethanolamine) | sn-Glycero-3-phosphoethanolamine + H2O → Ethanolamine + Glycerol 3-phosphate + H+ | cytosol | 3.1.4.46 | A3I3_RS0108840 | -
Glycerophosphodiester phosphodiesterase (Glycerophosphoglycerol) | Glycerophosphoglycerol + H2O → Glycerol 3-phosphate + Glycerol + H+ | cytosol | 3.1.4.46 | A3I3_RS0108840 | -
anteisopentadecanoyl-Diacylglycerol kinase | 1,2-Dianteisopentadecanoyl-sn-glycerol + ATP → ADP + H+ + 1,2-dianteisopentadecanoyl-sn-glycerol 3-phosphate (12-methyl-tetradecanoyl, anteiso-C15) | cytosol | 2.7.1.107 | A3I3_RS0109570 | -
isohexadecanoyl-Diacylglycerol kinase | 1,2-Diisohexadecanoyl-sn-glycerol + ATP → ADP + H+ + 1,2-diisohexadecanoyl-sn-glycerol 3-phosphate (14-methyl-pentadecanoyl, iso-C16) | cytosol | 2.7.1.107 | A3I3_RS0109570 | -
isopentadecanoyl-Diacylglycerol kinase | 1,2-Diisopentadecanoyl-sn-glycerol + ATP → ADP + H+ + 1,2-diisopentadecanoyl-sn-glycerol 3-phosphate (13-methyl-tetradecanoyl, iso-C15) | cytosol | 2.7.1.107 | A3I3_RS0109570 | -
isotetradecanoyl-Diacylglycerol kinase | 1,2-Diisotetradecanoyl-sn-glycerol + ATP → ADP + H+ + 1,2-diisotetradecanoyl-sn-glycerol 3-phosphate (12-methyl-tridecanoyl, iso-C14) | cytosol | 2.7.1.107 | A3I3_RS0109570 | -

Genes: A3I3_RS0102370, A3I3_RS0103080, A3I3_RS0101910, A3I3_RS0103895, A3I3_RS0109570, A3I3_RS0101835, A3I3_RS0103340, A3I3_RS0104205, A3I3_RS0104480, A3I3_RS0105000, A3I3_RS0104650, A3I3_RS0108840, A3I3_RS0101960

Subsystem: Glycerophospholipid metabolism